NAD metabolism in Kluyvera cryocrescens NBRC 102467
Subsystem of AGORA2 Kluyvera cryocrescens NBRC 102467, a genome-scale metabolic model of Kluyvera cryocrescens NBRC 102467, version 2.01. It holds 18 reactions and 17 genes.
Reactions are grouped by the subsystem they have in other AGORA2 strains.

1. L-aspartate oxidase, EC 1.4.3.16
   L-aspartate + Water + O2 => Hydrogen peroxide + Ammonium + Oxaloacetate  (cytoplasm)
   Genes: nadB
   MetaNetX MNXR81763

2. L-aspartate oxidase, EC 1.4.3.16
   L-aspartate + Fumarate => proton + Iminoaspartate + Succinate  (cytoplasm)

3. quinolinate synthase, EC 4.1.99.-
   Dihydroxyacetone phosphate + Iminoaspartate => 2 Water + hydrogenphosphate + quinolinate(2-)  (cytoplasm)
   Genes: nadA
   MetaNetX MNXR84092

4. Nicotinate-Nucleotide Diphosphorylase (Carboxylating), EC 2.4.2.19
   2 proton + 5-Phospho-alpha-D-ribose 1-diphosphate + quinolinate(2-) => Carbon dioxide + Nicotinate D-ribonucleotide + Diphosphate  (cytoplasm)
   Genes: nadC
   Rhea 12736; KEGG R03348; MetaNetX MNXR101980

5. Nicotinate-Nucleotide Adenylyltransferase, EC 2.7.7.1, 2.7.7.18
   ATP + proton + Nicotinate D-ribonucleotide => Deamino-NAD+ + Diphosphate  (cytoplasm)
   Genes: nadD
   Rhea 22863; KEGG R03005; MetaNetX MNXR101978

6. NAD synthase (nh3), EC 6.3.1.5, 6.3.5.1
   ATP + Deamino-NAD+ + Ammonium => AMP + proton + Nicotinamide adenine dinucleotide + Diphosphate  (cytoplasm)
   Genes: nadE
   Rhea 21191; KEGG R00189; MetaNetX MNXR101897

7. Nicotinate-nucleotide dimethylbenzimidazole phosphoribosyltransferase, EC 2.4.2.21
   5,6-Dimethylbenzimidazole + Nicotinate D-ribonucleotide => N1-(5-Phospho-alpha-D-ribosyl)-5,6-dimethylbenzimidazole + proton + Nicotinate  (cytoplasm)
   Genes: cobT
   MetaNetX MNXR3837

8. NAPRTase, EC 2.4.2.11
   proton + Nicotinate + 5-Phospho-alpha-D-ribose 1-diphosphate => Nicotinate D-ribonucleotide + Diphosphate  (cytoplasm)
   Genes: pncB
   MetaNetX MNXR101910

9. Nicotinate D-Ribonucleotide Phosphohydrolase, EC 3.1.3.-, 3.1.3.5
   Water + Nicotinate D-ribonucleotide => Nicotinate D-ribonucleoside + hydrogenphosphate  (cytoplasm)
   Genes: ushA or KCR01S_RS10185
   Rhea 30938; KEGG R03346; MetaNetX MNXR102027

10. nucleotide phosphatase, EC 2.4.2.1
   proton + Nicotinate + alpha-D-Ribose 1-phosphate <=> Nicotinate D-ribonucleoside + hydrogenphosphate  (cytoplasm)
   Genes: deoD or KCR01S_RS21295
   MetaNetX MNXR3856

11. L-aspartate oxidase, EC 1.4.3.16
   L-aspartate + O2 => Hydrogen peroxide + proton + Iminoaspartate  (cytoplasm)
   Genes: nadB
   MetaNetX MNXR81767

12. NAD Kinase, EC 2.7.1.23
   ATP + Nicotinamide adenine dinucleotide => ADP + proton + Nicotinamide adenine dinucleotide phosphate  (cytoplasm)
   Genes: nadK
   Rhea 18632; KEGG R00104; MetaNetX MNXR101882

13. NAD kinase (dTTP), EC 2.7.1.23
   dTTP + Nicotinamide adenine dinucleotide => dTDP + proton + Nicotinamide adenine dinucleotide phosphate  (cytoplasm)
   Genes: nadK
   MetaNetX MNXR94325

14. nicotinamide-nucleotide adenylyltransferase, EC 2.7.7.1, 2.7.7.18
   ATP + proton + NMN => Nicotinamide adenine dinucleotide + Diphosphate  (cytoplasm)
   Genes: nadR
   Rhea 21363; KEGG R00137; MetaNetX MNXR95841

15. NMN phosphatase, EC 3.1.3.2
   ADP + proton + NMN => ATP + N-Ribosylnicotinamide  (cytoplasm)
   Genes: nadR
   MetaNetX MNXR4644

16. Purine-Nucleoside Phosphorylase, EC 2.4.2.-, 2.4.2.1
   hydrogenphosphate + N-Ribosylnicotinamide <=> proton + Nicotinamide + alpha-D-Ribose 1-phosphate  (cytoplasm)
   Genes: deoD or KCR01S_RS21295
   KEGG R02294; MetaNetX MNXR103048

17. nicotinamidase, EC 3.5.1.19
   Water + Nicotinamide => Nicotinate + Ammonium  (cytoplasm)
   Genes: pncA
   MetaNetX MNXR83458

18. NAD(P) transhydrogenase (B-specific), EC 1.6.1.1
   Nicotinamide adenine dinucleotide + Nicotinamide adenine dinucleotide phosphate - reduced <=> Nicotinamide adenine dinucleotide - reduced + Nicotinamide adenine dinucleotide phosphate  (cytoplasm)
   Genes: sthA or pntA or pntB
   MetaNetX MNXR3771

Genes: nadB, nadK, nadE, pncB, nadR, pncA, nadD, cobT, nadC, deoD, KCR01S_RS21295, ushA, KCR01S_RS10185, nadA, sthA, pntA, pntB